One subsystem of EMBL GEMs Liberibacter crescens BT 1, a genome-scale metabolic model of Liberibacter crescens BT 1: 6 reactions and 3 genes.
The model file names no subsystems; reactions are grouped by the subsystem or pathway that their identifiers have in BiGG, VMH, KEGG or MetaCyc, so a group may be only a fragment of its pathway.

- ATP + R Mevalonate → ADP + H+ + R 5 Phosphomevalonate in the cytosol. Mevalonate kinase  atp (EC 2.7.1.36), encoded by WP_041771086.1 or WP_060774404.1.
- ATP + R 5 Phosphomevalonate → ADP + R 5 Diphosphomevalonate in the cytosol. Phosphomevalonate kinase (EC 2.7.4.2), no gene assigned.
- ATP + R 5 Diphosphomevalonate → ADP + CO2 + Isopentenyl diphosphate + Phosphate in the cytosol. Diphosphomevalonate decarboxylase (EC 4.1.1.33), encoded by WP_015273145.1.
- CTP + R Mevalonate → CDP + H+ + R 5 Phosphomevalonate in the cytosol. Mevalonate kinase  ctp (EC 2.7.1.36), encoded by WP_060774404.1.
- GTP + R Mevalonate → GDP + H+ + R 5 Phosphomevalonate in the cytosol. Mevalonate kinase  gtp (EC 2.7.1.36), encoded by WP_060774404.1.
- UTP + R Mevalonate → H+ + UDP + R 5 Phosphomevalonate in the cytosol. Mevalonate kinase  utp (EC 2.7.1.36), encoded by WP_060774404.1.

Genes: WP_015273145.1, WP_041771086.1, WP_060774404.1

Subsystem: Sterol Biosynthesis